Pandoraea faecigallinarum DSM 23572
===================================

Carbohydrate-active enzymes of this genome, by CAZy family (locus or protein name [GenBank protein]).
Taxonomy ID: 656179
Lineage: cellular organisms; Bacteria; Pseudomonadati; Pseudomonadota; Betaproteobacteria; Burkholderiales; Burkholderiaceae; Pandoraea
Glycoside Hydrolases (GH) in 31 proteins; GlycosylTransferases (GT) in 42 proteins; Carbohydrate Esterases (CE) in 2 proteins; Carbohydrate-Binding Modules (CBM) in 7 proteins

GH3
  AB870_14995 [AKM31147.1]
  AB870_07030 [AKM29912.1]
GH8
  AB870_00425 [AKM28921.1]
GH13
  AB870_22565 [AKM32288.1]
  AB870_22590 [ANI21717.1]
GH13+GH13
  AB870_22560 [AKM33125.1]
GH15
  AB870_18605 [AKM31701.1]
GH23
  AB870_03520 [AKM29403.1]
  AB870_02640 [AKM29260.1]
  AB870_12930 [AKM30817.1]
  AB870_16755 [AKM32930.1]
  AB870_25770 [ANI21647.1]
  AB870_19340 [AOX47799.1]
GH23+CBM50+CBM50
  AB870_03450 [AKM29393.1]
GH24
  AB870_03490 [AKM29399.1]
GH37
  AB870_03355 (TreF) [AKM29377.1]
GH44
  AB870_09060 [AKM32688.1]
GH73
  AB870_10915 (FlgJ) [AKM30504.1]
GH77
  AB870_22585 [AKM32290.1]
GH102
  AB870_08710 [AKM32673.1]
GH103
  AB870_17440 [AKM32949.1]
GH186
  AB870_07315 (MdoG) [AKM32625.2]
  AB870_14990 (MdoG) [AKM31146.1]
GHnc
  AB870_16075 (fragment) [AKM32907.1]
  AB870_13005 [AKM32820.1]
  AB870_25425 [AKM33560.1]
  AB870_26470 [AOX47848.1]
  AB870_00700 [AKM28965.1]
GT1
  AB870_17835 [AKM31578.1]
GT2
  AB870_07415 [AKM29969.1]
  AB870_07310 [AKM29957.1]
  AB870_22655 [AKM32300.1]
  AB870_00410 [AKM28919.1]
  AB870_23430 [AKM33189.1]
  AB870_05880 [AKM29747.1]
  AB870_21250 [AKM32097.1]
  AB870_05885 [AKM29748.1]
  AB870_22680 [AKM32302.1]
  AB870_18065 [AKM31614.1]
GT4
  AB870_07720 [AKM30010.1]
  AB870_01965 [AKM29150.1]
  AB870_07710 [AKM32647.1]
  AB870_07715 [AKM30009.1]
  AB870_10365 [AKM32725.1]
  AB870_22670 [AKM33129.1]
  AB870_22630 [ANI21718.1]
GT9
  AB870_22675 [AKM33130.1]
  AB870_05125 [AKM29641.1]
  AB870_10355 [AKM30422.1]
  AB870_07695 [AKM32646.2]
  AB870_22690 [ANI21720.1]
GT19
  AB870_21555 [AKM32146.1]
GT20
  AB870_00670 [AKM28960.1]
GT26
  AB870_09040 [AKM32687.1]
GT28
  AB870_08560 [AKM32668.1]
GT30
  AB870_07685 [AKM32645.1]
GT51
  AB870_08265 [AKM30097.1]
  AB870_01470 [AKM29079.1]
  AB870_14845 [AKM32872.1]
  AB870_11360 [AKM30575.1]
  AB870_09665 [AKM30310.1]
GT73
  AB870_22055 [ANI21710.1]
GT83
  AB870_21265 [AKM33075.1]
GT104
  AB870_07020 [AKM32614.1]
GT112
  AB870_06100 [AKM32579.1]
  AB870_24585 (fragment) [AKM33460.2]
GT119
  AB870_08565 [AKM30152.1]
  AB870_12375 [AKM32790.1]
GT121
  AB870_07410 (fragment) [AKM29968.3]
  AB870_10385 [ANI21796.2]
CE4
  AB870_21695 [AKM32169.1]
CE11
  AB870_08530 [AKM30146.1]
CBM48+GH13
  AB870_22580 [AKM33126.1]
  AB870_22570 [AKM32289.1]
  AB870_22575 [AOX47808.1]
CBM50
  AB870_01905 [AKM29142.1]
  AB870_20370 [AKM31954.1]
  AB870_07305 [AKM29956.1]